L-methionine biosynthesis via de novo pathway in Gloeobacter violaceus PCC 7421

Class: Amino-acid biosynthesis. Proteins placed by automatic annotation (unreviewed entries).

Sub-pathway: L-homoserine from L-aspartate
Step 1 of 3: aspartate kinase (EC 2.7.2.4). Genes: gll1774 (Q7NJQ8)
  L-aspartate + ATP = 4-phospho-L-aspartate + ADP [RHEA:23776]
Step 3 of 3: homoserine dehydrogenase (EC 1.1.1.3). Genes: thrA (Q7NDE0)
  L-homoserine + NADP(+) = L-aspartate 4-semialdehyde + NADPH + H(+) [RHEA:15761]

Sub-pathway: L-methionine from L-homocysteine (MetH route)
Step 1 of 1: methionine synthase (EC 2.1.1.13). Genes: metH (Q7NND4)
  (6S)-5-methyl-5,6,7,8-tetrahydrofolate + L-homocysteine = (6S)-5,6,7,8-tetrahydrofolate + L-methionine [RHEA:11172]
